Selenocysteinyl-tRNA(Sec) biosynthesis in Ilumatobacter coccineus YM16-304

Class: Aminoacyl-tRNA biosynthesis. Proteins placed by automatic annotation (unreviewed entries).

Sub-pathway: selenocysteinyl-tRNA(Sec) from L-seryl-tRNA(Sec) (bacterial route)
Step 1 of 1: L-seryl-tRNA(Sec) selenium transferase (EC 2.9.1.1). Genes: selA (YM304_38220, A0A6C7EJJ6)
  L-seryl-tRNA(Sec) + selenophosphate + H(+) = L-selenocysteinyl-tRNA(Sec) + phosphate [RHEA:22728]
